Galactose metabolism in Flavobacterium album

Class: Carbohydrate metabolism. Proteins placed by automatic annotation (unreviewed entries).

Member: UDP-glucose 4-epimerase (EC 5.1.3.2). Genes: galE (HYN59_06865, A0A2S1QWS3)
  UDP-alpha-D-glucose = UDP-alpha-D-galactose [RHEA:22168]
